# Butanoate metabolism - Stenella coeruleoalba (striped dolphin)
KEGG pathway scoo00650
Organism: Stenella coeruleoalba (striped dolphin)
Derived from the reference map by orthology, which does not show that the pathway is active here.
Only part of this genome's gene assignments is listed here.
Class: Metabolism > Carbohydrate metabolism

[Reactions]
- L-Glutamate => 4-Aminobutanoate. L-Glutamate <=> 4-Aminobutanoate + CO2 (R00261, EC 4.1.1.15). Catalysed by glutamate decarboxylase: GAD2 (307181999), GAD1 (307187911).
- Acetoacetate <=> Acetoacetyl-CoA. Succinyl-CoA + Acetoacetate <=> Succinate + Acetoacetyl-CoA (R00410, EC 2.8.3.5). Catalysed by 3-oxoacid CoA-transferase: ACYUVP_017702 (307192429).
- Butanoic acid => Butanoyl-CoA. ATP + Butanoic acid + CoA <=> AMP + Diphosphate + Butanoyl-CoA (R01176, EC 6.2.1.2). Catalysed by medium-chain acyl-CoA synthetase: ACSM3 (307198816); medium-chain acyl-CoA ligase / lipoate-activating enzyme: ACYUVP_024086 (307198813), ACYUVP_024103 (307198830).
- Crotonoyl-CoA <=> (S)-3-Hydroxybutanoyl-CoA. (S)-3-Hydroxybutanoyl-CoA <=> Crotonoyl-CoA + H2O (R03026, EC 4.2.1.17). Catalysed by enoyl-CoA hydratase: ECHS1 (307174967); enoyl-CoA hydratase / 3-hydroxyacyl-CoA dehydrogenase / 3,2-trans-enoyl-CoA isomerase: EHHADH (307186570); enoyl-CoA hydratase / long-chain 3-hydroxyacyl-CoA dehydrogenase: HADHA (307195789).
- (S)-3-Hydroxybutanoyl-CoA <=> Acetoacetyl-CoA. (S)-3-Hydroxybutanoyl-CoA + NAD+ <=> Acetoacetyl-CoA + NADH + H+ (R01975, EC 1.1.1.35). Catalysed by enoyl-CoA hydratase / 3-hydroxyacyl-CoA dehydrogenase / 3,2-trans-enoyl-CoA isomerase: EHHADH.
